Citrobacter_sedlakii_119_SEED_model (linsalrob/PyFBA): Reactions with no subsystem (part 1 of 3)
Organism: Citrobacter sedlakii
401 reactions.

reaction | equation | compartment | EC | gene rule | PMID
rxn12636_c0: aminopeptidase | H+ + H2O + met-L-ala-L ⇌ L-Methionine + L-Alanine | cytosol | - | unknown gene | -
rxn12644_c0: aminopeptidase | H2O + ala-L-Thr-L ⇌ L-Threonine + L-Alanine | cytosol | - | unknown gene | -
rxn12640_c0: aminopeptidase | H2O + ala-L-glu-L ⇌ L-Glutamate + L-Alanine | cytosol | - | unknown gene | -
rxn12634_c0: aminopeptidase | H2O + gly-glu-L ⇌ L-Glutamate + Glycine | cytosol | - | unknown gene | -
rxn01210_c0: 10-Formyltetrahydrofolate:L-glutamate ligase (ADP-forming) | 10-Formyltetrahydrofolate + ATP + L-Glutamate → H+ + Phosphate + ADP + 10-Formyl-THF-L-glutamate | cytosol | 6.3.2.17 | unknown gene | -
rxn02339_c0: 4-Hydroxy-L-glutamate:2-oxoglutarate aminotransferase | 4-Hydroxy-L-glutamate + 2-Oxoglutarate ⇌ 4-Hydroxy-2-oxoglutarate + L-Glutamate | cytosol | 2.6.1.23 | unknown gene | -
rxn02792_c0: (5-Glutamyl)-peptide:amino-acid 5-glutamyltransferase | L-3-Cyanoalanine + H+ + L-Glutamate → gamma-Glutamyl-3-aminopropiononitrile + H2O + CO2 | cytosol | 2.3.2.2 | unknown gene | -
rxn11544_c0: Hydrogenobyrinate  <=> Hydrogenobyrinate a,c diamide | 2 ATP + H2O + Hydrogenobyrinate + 2 L-Glutamine ⇌ Hydrogenobyrinate diamide + PPi + 2 L-Glutamate + 2 ADP | cytosol | - | unknown gene | -
biomass0: Citrobacter sedlakii 119 auto biomass | 0.00778132 Ca2+ + 0.35289 L-Valine + 0.00778132 Mn2+ + 0.00778132 K+ + 0.428732 L-Alanine + 0.12804 L-Methionine + 0.154808 L-Phenylalanine + 0.00778132 S-Adenosyl-L-methionine + 0.00778132 CoA + 0.0609085 Peptidoglycan polymer (n subunits) + 0.0841036 CTP + 0.00778132 fe3 + 0.014685 TTP + 0.00778132 Cl- + 0.014685 dCTP + 0.00778132 Fe2+ + 0.00778132 Mg + 0.242249 L-Isoleucine + 0.00778132 Cu2+ + 0.00778132 Co2+ + 0.201205 L-Aspartate + RNA transcription + 0.219497 L-Glutamate + 0.219497 L-Glutamine + 0.376089 L-Leucine + 0.00778132 Riboflavin + 0.179791 L-Serine + 0.0472899 L-Tryptophan + 0.0609085 Bactoprenyl diphosphate + 0.00778132 ACP + Protein biosynthesis + 0.184698 L-Proline + 0.135407 GTP + 0.014685 dGTP + DNA replication + 0.211466 L-Threonine + 40.1102 ATP + 0.00778132 Pyridoxal phosphate + 0.00778132 Sulfate + 0.00778132 NAD + 0.014685 dATP + 0.115102 L-Tyrosine + 0.00778132 FAD + 0.201205 L-Asparagine + 0.00778132 NADP + 35.5387 H2O + 0.0762885 L-Cysteine + 0.0794114 L-Histidine + 0.28597 L-Lysine + 0.0908319 UTP + 0.00778132 Zn2+ + 0.247157 L-Arginine + 0.51082 Glycine → 40 ADP + 39.9922 Phosphate + 0.00778132 apo-ACP + Biomass + 40 H+ + 0.0609085 Peptidoglycan polymer (n-1 subunits) + 0.405833 PPi | cytosol | - | - | -
rxn10199_c0: Peptidoglycan subunit synthesis | Peptidoglycan polymer (n-1 subunits) + Undecaprenyl-diphospho-N-acetylmuramoyl--N-acetylglucosamine-L-ala-D-glu-meso-2-6-diaminopimeloyl-D-ala-D-ala ⇌ Bactoprenyl diphosphate + Peptidoglycan polymer (n subunits) | cytosol | - | unknown gene | -
rxn12637_c0: aminopeptidase | gly-asp-L + H2O ⇌ L-Aspartate + Glycine | cytosol | 3.4.13.18 | unknown gene | -
rxn12844_c0: Gly-Cys aminopeptidase | Gly-Cys + H2O ⇌ L-Cysteine + Glycine | cytosol | 3.4.11.2 | unknown gene | -
rxn12645_c0: aminopeptidase | gly-asn-L + H2O ⇌ L-Asparagine + Glycine | cytosol | - | unknown gene | -
rxn12845_c0: Gly-Leu aminopeptidase | Gly-Leu + H2O ⇌ L-Leucine + Glycine | cytosol | 3.4.11.2 | unknown gene | -
rxn12641_c0: aminopeptidase | H2O + L-alanylglycine ⇌ L-Alanine + Glycine | cytosol | 3.4.13.18 | unknown gene | -
rxn12646_c0: aminopeptidase | H2O + Gly-Gln ⇌ L-Glutamine + Glycine | cytosol | 3.4.13.18 | unknown gene | -
rxn12846_c0: Gly-Phe aminopeptidase | Gly-Phe + H2O ⇌ L-Phenylalanine + Glycine | cytosol | 3.4.11.2 | unknown gene | -
rxn12847_c0: Gly-Try aminopeptidase | H2O + Gly-Tyr ⇌ L-Tyrosine + Glycine | cytosol | 3.4.11.2 | unknown gene | -
rxn12635_c0: aminopeptidase | Gly-Met + H2O ⇌ L-Methionine + Glycine | cytosol | 3.4.13.18 | unknown gene | -
rxn09310_c0: thiazole phosphate synthesis | ATP + 1-deoxy-D-xylulose5-phosphate + L-Tyrosine + L-Cysteine → 4-Hydroxy-benzylalcohol + AMP + 4-Methyl-5--2-phosphoethyl-thiazole + L-Alanine + H2O + CO2 + PPi | cytosol | - | unknown gene | -
rxn12633_c0: aminopeptidase | H2O + ala-L-asp-L ⇌ L-Aspartate + L-Alanine | cytosol | 3.4.13.18 | unknown gene | -
rxn12642_c0: aminopeptidase | H2O + Ala-His ⇌ L-Histidine + L-Alanine | cytosol | 3.4.13.18 | unknown gene | -
rxn12639_c0: aminopeptidase | H2O + Ala-Gln ⇌ L-Glutamine + L-Alanine | cytosol | 3.4.13.18 | unknown gene | -
rxn01816_c0: O-Succinyl-L-homoserine succinate-lyase (adding cysteine) | Succinate + Cystathionine ⇌ L-Cysteine + O-Succinyl-L-homoserine | cytosol | 2.5.1.48 | unknown gene | -
rxn12638_c0: aminopeptidase | gly-pro-L + H2O → H+ + L-Proline + Glycine | cytosol | - | unknown gene | -
rxn12643_c0: aminopeptidase | H2O + Ala-Leu → L-Leucine + L-Alanine | cytosol | 3.4.13.18 | unknown gene | -
rxn01923_c0: 2-Methylpropanoyl-CoA:oxygen 2,3-oxidoreductase | 2 Isobutyryl-CoA + O2 → 2 Methacrylyl-CoA + 2 H2O | cytosol | 1.3.99.2 | unknown gene | -
rxn02268_c0: (S)-2-methylbutanoyl-CoA:oxygen 2,3-oxidoreductase | 2 2-Methylbutyryl-CoA + O2 → 2 H2O + 2 Tiglyl-CoA | cytosol | 1.3.99.2 | unknown gene | -
rxn00816_c0: Lactose galactohydrolase | H2O + LACT ⇌ D-Glucose + Galactose | cytosol | 3.2.1.108 | unknown gene | -
rxn08129_c0: Amylomaltase (maltohexaose) | Maltose + Maltohexaose ⇌ D-Glucose + Maltoheptaose | cytosol | 2.4.1.25 | unknown gene | -
rxn09978_c0: beta-glucosidase (methyl-alpha-D-glucoside) | H2O + alpha-Methyl-D-glucoside ⇌ D-Glucose + Methanol | cytosol | 3.2.1.21 | unknown gene | -
rxn09979_c0: beta-glucosidase | beta-Methylglucoside + H2O ⇌ D-Glucose + Methanol | cytosol | 3.2.1.21 | unknown gene | -
rxn00223_c0: xylose isomerase | D-Glucose ⇌ D-Fructose | cytosol | 5.3.1.5 | unknown gene | -
rxn08943_c0: Maltodextrin phosphorylase (maltoheptaose) | H+ + Phosphate + Maltoheptaose ⇌ Glucose-1-phosphate + Maltohexaose | cytosol | - | unknown gene | -
rxn08941_c0: Maltodextrin phosphorylase (maltopentaose) | H+ + Phosphate + Maltopentaose ⇌ Glucose-1-phosphate + Maltotetraose | cytosol | - | unknown gene | -
rxn05740_c0: cpd00155 phosphorylase | H+ + Phosphate + Glycogen ⇌ Glucose-1-phosphate + glycogen(n-1) | cytosol | 2.4.1.1 | unknown gene | -
rxn08942_c0: Maltodextrin phosphorylase (maltohexaose) | H+ + Phosphate + Maltohexaose ⇌ Glucose-1-phosphate + Maltopentaose | cytosol | - | unknown gene | -
rxn08615_c0: glycogen synthase (ADPGlc) | ADPglucose + glycogen(n-1) ⇌ ADP + Glycogen | cytosol | 2.4.1.21 | unknown gene | -
rxn10126_c0: succinate dehyrdogenase | Ubiquinone-8 + FADH2 → FAD + Ubiquinol-8 | cytosol | - | unknown gene | -
rxn08471_c0: FMNH2-dependent monooxygenase (sulfoacetate) | Sulfoacetate + FMNH2 + O2 → H2O + Glyoxalate + Sulfite + FMN | cytosol | - | unknown gene | -
rxn05737_c0: FMN-dependent monooxygenase (taurine) | Taurine + FMNH2 + O2 → H2O + Aminoacetaldehyde + Sulfite + FMN | cytosol | 1.14.14.5 | unknown gene | -
rxn08467_c0: FMNH2-dependent monooxygenase | Isethionate + FMNH2 + O2 → H2O + Sulfite + Glycolaldehyde + FMN | cytosol | 1.14.14.5 | unknown gene | -
rxn09997_c0: 4-amino-5-hydroxymethyl-2-methylpyrimidine synthetase | H2O + AIR ⇌ 2 H+ + Phosphate + Toxopyrimidine + Glycolaldehyde + 0.5 O2 | cytosol | - | unknown gene | -
rxn10067_c0: FMN-dependent monooxygenase (hexanesulfonate) | FMNH2 + hexanesulfonate + O2 → hexanal + H2O + Sulfite + FMN | cytosol | - | unknown gene | -
rxn08469_c0: FMNH2-dependent monooxygenase (ethanesulfonate) | FMNH2 + O2 + ethanesulfonate → H2O + Sulfite + FMN + Acetaldehyde | cytosol | - | unknown gene | -
rxn08470_c0: FMNH2-dependent monooxygenase (butanesulfonate) | FMNH2 + butanesulfonate + O2 → H2O + Sulfite + FMN + Butanal | cytosol | 1.14.14.5 | unknown gene | -
rxn05457_c0: tetradecanoyl-ACP:[acyl-carrier-protein] transferase | CoA + Myristoyl-ACP ⇌ ACP + Myristoyl-CoA | cytosol | 2.3.1.1 | unknown gene | -
rxn10212_c0: myristoyl-1-acylglycerol-3-phosphate O-acyltransferase | 1-tetradecanoyl-sn-glycerol 3-phosphate + Myristoyl-CoA → 1,2-ditetradecanoyl-sn-glycerol 3-phosphate + CoA | cytosol | 2.3.1.51 | unknown gene | -
rxn08295_c0: diacylglycerol kinase (n-C14:0) | ATP + 1,2-Diacyl-sn-glycerol ditetradecanoyl ⇌ 1,2-ditetradecanoyl-sn-glycerol 3-phosphate + ADP | cytosol | 2.7.1.107 | unknown gene | -
rxn09124_c0: Phospholipase A1 (phosphatidate, n-C14:0) (periplasm) | 1,2-ditetradecanoyl-sn-glycerol 3-phosphate + H2O ⇌ H+ + 2-tetradecanoyl-sn-glycerol 3-phosphate + Myristic acid | cytosol | 3.1.1.32 | unknown gene | -
rxn09152_c0: Phospholipase A2 (phosphatidylethanolamine, n-C14:0) (periplasm) | H2O + phosphatidylethanolamine ditetradecanoyl ⇌ H+ + Myristic acid + 1-Acyl-sn-glycero-3-phosphoethanolamine tetradecanoyl | cytosol | 3.1.1.4 | unknown gene | -
rxn09131_c0: Phospholipase A1 (phosphatidylethanolamine, n-C14:0) (periplasm) | H2O + phosphatidylethanolamine ditetradecanoyl ⇌ H+ + 2-Acyl-sn-glycero-3-phosphoethanolamine tetradecanoyl + Myristic acid | cytosol | 3.1.1.32 | unknown gene | -
rxn09138_c0: Phospholipase A1 (phosphatidylglycerol, n-C14:0) (periplasm) | H2O + Phosphatidylglycerol ditetradecanoyl ⇌ H+ + Myristic acid + 2-Acyl-sn-glycero-3-phosphoglycerol tetradecanoyl | cytosol | 3.1.1.32 | unknown gene | -
rxn09159_c0: Phospholipase A2 (phosphatidylglycerol, n-C14:0) (periplasm) | H2O + Phosphatidylglycerol ditetradecanoyl ⇌ H+ + Myristic acid + 1-Acyl-sn-glycero-3-phosphoglycerol tetradecanoyl | cytosol | 3.1.1.4 | unknown gene | -
rxn09145_c0: Phospholipase A2 (phosphatidate, n-C14:0) (periplasm) | 1,2-ditetradecanoyl-sn-glycerol 3-phosphate + H2O ⇌ 1-tetradecanoyl-sn-glycerol 3-phosphate + H+ + Myristic acid | cytosol | 3.1.1.4 | unknown gene | -
rxn08084_c0: 1-tetradecanoyl-sn-glycerol 3-phosphate O-acyltransferase (n-C14:0) | 1-tetradecanoyl-sn-glycerol 3-phosphate + Myristoyl-ACP → 1,2-ditetradecanoyl-sn-glycerol 3-phosphate + ACP | cytosol | 2.3.1.51 | unknown gene | -
rxn05408_c0: 2-methylpropionyl-CoA:[acyl-carrier-protein] transferase | ACP + Isobutyryl-CoA ⇌ CoA + isobutyryl-ACP | cytosol | 2.3.1.0 | unknown gene | -
rxn05409_c0: 2-methylpropionyl-ACP:malonyl-[acyl-carrier-protein] C-acyltransferase (decarboxylating) | H+ + Malonyl-acyl-carrierprotein- + isobutyryl-ACP → ACP + CO2 + 4-methyl-3-oxo-pentanoyl-ACP | cytosol | 2.3.1.0 | unknown gene | -
rxn05453_c0: 13-methyl-tetra-decanoyl-ACP:[acyl-carrier-protein] transferase | 13-methyl-tetra-decanoyl-ACP + CoA ⇌ ACP + fa3coa | cytosol | 2.3.1.0 | unknown gene | -
rxn10217_c0: isopentadecanoyl-1-acylglycerol-3-phosphate O-acyltransferase | 1-isopentadecanoyl-sn-glycerol 3-phosphate + fa3coa → 1,2-diisopentadecanoyl-sn-glycerol 3-phosphate + CoA | cytosol | 2.3.1.51 | unknown gene | -
rxn10256_c0: isopentadecanoyl-Diacylglycerol kinase | ATP + 1,2-Diisopentadecanoyl-sn-glycerol ⇌ 1,2-diisopentadecanoyl-sn-glycerol 3-phosphate + ADP | cytosol | 2.7.1.107 | unknown gene | -
rxn10223_c0: isopentadecanoyl-phosphatidate cytidylyltransferase | 1,2-diisopentadecanoyl-sn-glycerol 3-phosphate + CTP ⇌ PPi + CDP-1,2-diisopentadecanoylglycerol | cytosol | 2.7.7.41 | unknown gene | -
rxn10229_c0: isopentadecanoyl-CDPdiacylglycerol-serine O-phosphatidyltransferase | L-Serine + CDP-1,2-diisopentadecanoylglycerol → H+ + Diisopentadecanoylphosphatidylserine + CMP | cytosol | 2.7.8.8 | unknown gene | -
rxn10235_c0: isopentadecanoyl-phosphatidylserine decarboxylase | 2 H+ + Diisopentadecanoylphosphatidylserine ⇌ Diisopentadecanoylphosphatidylethanolamine + CO2 | cytosol | 4.1.1.65 | unknown gene | -
rxn10262_c0: isopentadecanoyl-CDPdiacylglycerol:sn-glycerol-3-phosphate 3-phosphatidyltransferase | Glycerol-3-phosphate + CDP-1,2-diisopentadecanoylglycerol ⇌ Diisopentadecanoylphosphatidylglycerophosphate + CMP | cytosol | 2.7.8.5 | unknown gene | -
rxn10268_c0: isopentadecanoyl-Phosphatidylglycerophosphate phosphohydrolase | Diisopentadecanoylphosphatidylglycerophosphate + H2O → H+ + Phosphate + Diisopentadecanoylphosphatidylglycerol | cytosol | 3.1.3.27 | unknown gene | -
rxn10340_c0: isopentadecanoyl-cardiolipin synthase | 2 Diisopentadecanoylphosphatidylglycerol ⇌ Isopentadecanoylcardiolipin (B. subtilis) + Glycerol | cytosol | - | unknown gene | -
rxn10334_c0: palmitoyl-cardiolipin synthase | 2 Phosphatidylglycerol dihexadecanoyl ⇌ Palmitoylcardiolipin (B. subtilis) + Glycerol | cytosol | - | unknown gene | -
rxn10337_c0: isoheptadecanoyl-cardiolipin synthase | 2 Diisoheptadecanoylphosphatidylglycerol ⇌ Isoheptadecanoylcardiolipin (B. subtilis) + Glycerol | cytosol | - | unknown gene | -
rxn10338_c0: anteisoheptadecanoyl-cardiolipin synthase | 2 Dianteisoheptadecanoylphosphatidylglycerol ⇌ Anteisoheptadecanoylcardiolipin (B. subtilis) + Glycerol | cytosol | - | unknown gene | -
rxn10341_c0: anteisopentadecanoyl-cardiolipin synthase | 2 Dianteisopentadecanoylphosphatidylglycerol ⇌ Anteisopentadecanoylcardiolipin (B. subtilis) + Glycerol | cytosol | - | unknown gene | -
rxn10335_c0: myristoyl-cardiolipin synthase | 2 Phosphatidylglycerol ditetradecanoyl ⇌ Myristoylcardiolipin (B. subtilis) + Glycerol | cytosol | - | unknown gene | -
rxn10342_c0: isohexadecanoyl-cardiolipin synthase | 2 Diisohexadecanoylphosphatidylglycerol ⇌ Isohexadecanoylcardiolipin (B. subtilis) + Glycerol | cytosol | - | unknown gene | -
rxn10339_c0: isotetradecanoyl-cardiolipin synthase | 2 Diisotetradecanoylphosphatidylglycerol ⇌ Isotetradecanoylcardiolipin (B. subtilis) + Glycerol | cytosol | - | unknown gene | -
rxn10336_c0: stearoyl-cardiolipin synthase | 2 Phosphatidylglycerol dioctadecanoyl ⇌ Stearoylcardiolipin (B. subtilis) + Glycerol | cytosol | - | unknown gene | -
rxn10208_c0: isopentadecanoyl-glycerol-3-phosphate O-acyltransferase | Glycerol-3-phosphate + fa3coa → 1-isopentadecanoyl-sn-glycerol 3-phosphate + CoA | cytosol | 2.3.1.15 | unknown gene | -
rxn05452_c0: 14-methyl-hexa-decanoyl-ACP:[acyl-carrier-protein] transferase | 14-methyl-hexa-decanoyl-ACP + CoA ⇌ fa12coa + ACP | cytosol | 2.3.1.0 | unknown gene | -
rxn10215_c0: anteisoheptadecanoyl-1-acylglycerol-3-phosphate O-acyltransferase | 1-anteisoheptadecanoyl-sn-glycerol 3-phosphate + fa12coa → 1,2-dianteisoheptadecanoyl-sn-glycerol 3-phosphate + CoA | cytosol | 2.3.1.51 | unknown gene | -
rxn10254_c0: anteisoheptadecanoyl-Diacylglycerol kinase | 1,2-Dianteisoheptadecanoyl-sn-glycerol + ATP ⇌ 1,2-dianteisoheptadecanoyl-sn-glycerol 3-phosphate + ADP | cytosol | 2.7.1.107 | unknown gene | -
rxn10221_c0: anteisoheptadecanoyl-phosphatidate cytidylyltransferase | 1,2-dianteisoheptadecanoyl-sn-glycerol 3-phosphate + CTP ⇌ CDP-1,2-dianteisoheptadecanoylglycerol + PPi | cytosol | 2.7.7.41 | unknown gene | -
rxn10227_c0: anteisoheptadecanoyl-CDPdiacylglycerol-serine O-phosphatidyltransferase | CDP-1,2-dianteisoheptadecanoylglycerol + L-Serine → Dianteisoheptadecanoylphosphatidylserine + H+ + CMP | cytosol | 2.7.8.8 | unknown gene | -
rxn10233_c0: anteisoheptadecanoyl-phosphatidylserine decarboxylase | Dianteisoheptadecanoylphosphatidylserine + 2 H+ ⇌ Dianteisoheptadecanoylphosphatidylethanolamine + CO2 | cytosol | 4.1.1.65 | unknown gene | -
rxn10260_c0: anteisoheptadecanoyl-CDPdiacylglycerol:sn-glycerol-3-phosphate 3-phosphatidyltransferase | CDP-1,2-dianteisoheptadecanoylglycerol + Glycerol-3-phosphate ⇌ Dianteisoheptadecanoylphosphatidylglycerophosphate + CMP | cytosol | 2.7.8.5 | unknown gene | -
rxn10266_c0: anteisoheptadecanoyl-Phosphatidylglycerophosphate phosphohydrolase | Dianteisoheptadecanoylphosphatidylglycerophosphate + H2O → Dianteisoheptadecanoylphosphatidylglycerol + H+ + Phosphate | cytosol | 3.1.3.27 | unknown gene | -
rxn10206_c0: anteisoheptadecanoyl-glycerol-3-phosphate O-acyltransferase | fa12coa + Glycerol-3-phosphate → 1-anteisoheptadecanoyl-sn-glycerol 3-phosphate + CoA | cytosol | 2.3.1.15 | unknown gene | -
rxn05459_c0: stearyl-ACP:[acyl-carrier-protein] transferase | Octodecanoyl-ACP + CoA ⇌ ACP + strcoa | cytosol | 2.3.1.3 | unknown gene | -
rxn10213_c0: stearoyl-1-acylglycerol-3-phosphate O-acyltransferase | 1-octadecanoyl-sn-glycerol 3-phosphate + strcoa → 1,2-dioctadecanoyl-sn-glycerol 3-phosphate + CoA | cytosol | 2.3.1.51 | unknown gene | -
rxn08299_c0: diacylglycerol kinase (n-C18:0) | ATP + 1,2-Diacyl-sn-glycerol dioctadecanoyl ⇌ 1,2-dioctadecanoyl-sn-glycerol 3-phosphate + ADP | cytosol | 2.7.1.107 | unknown gene | -
rxn09128_c0: Phospholipase A1 (phosphatidate, n-C18:0) (periplasm) | H2O + 1,2-dioctadecanoyl-sn-glycerol 3-phosphate ⇌ 2-octadecanoyl-sn-glycerol 3-phosphate + ocdca + H+ | cytosol | 3.1.1.32 | unknown gene | -
rxn09142_c0: Phospholipase A1 (phosphatidylglycerol, n-C18:0) (periplasm) | H2O + Phosphatidylglycerol dioctadecanoyl ⇌ ocdca + H+ + 2-Acyl-sn-glycero-3-phosphoglycerol octadecanoyl | cytosol | 3.1.1.32 | unknown gene | -
rxn09149_c0: Phospholipase A2 (phosphatidate, n-C18:0) (periplasm) | H2O + 1,2-dioctadecanoyl-sn-glycerol 3-phosphate ⇌ ocdca + 1-octadecanoyl-sn-glycerol 3-phosphate + H+ | cytosol | 3.1.1.4 | unknown gene | -
rxn09163_c0: Phospholipase A2 (phosphatidylglycerol, n-C18:0) (periplasm) | H2O + Phosphatidylglycerol dioctadecanoyl ⇌ ocdca + H+ + 1-Acyl-sn-glycero-3-phosphoglycerol octadecanoyl | cytosol | 3.1.1.4 | unknown gene | -
rxn09135_c0: Phospholipase A1 (phosphatidylethanolamine, n-C18:0) (periplasm) | phosphatidylethanolamine dioctadecanoyl + H2O ⇌ ocdca + H+ + 2-Acyl-sn-glycero-3-phosphoethanolamine (n-C18:0) | cytosol | 3.1.1.32 | unknown gene | -
rxn09156_c0: Phospholipase A2 (phosphatidylethanolamine, n-C18:0) (periplasm) | phosphatidylethanolamine dioctadecanoyl + H2O ⇌ ocdca + 3 H+ + L-2-Lysophosphatidylethanolamine | cytosol | 3.1.1.4 | unknown gene | -
rxn09157_c0: Phospholipase A2 (phosphatidylethanolamine, n-C18:1) (periplasm) | H2O + phosphatidylethanolamine dioctadec-11-enoyl ⇌ octadecenoate + H+ + L-2-Lysophosphatidylethanolamine | cytosol | 3.1.1.4 | unknown gene | -
rxn09164_c0: Phospholipase A2 (phosphatidylglycerol, n-C18:1) (periplasm) | H2O + Phosphatidylglycerol dioctadec-11-enoyl ⇌ 1-Acyl-sn-glycero-3-phosphoglycerol octadec-11-enoyl + octadecenoate + H+ | cytosol | 3.1.1.4 | unknown gene | -
rxn09143_c0: Phospholipase A1 (phosphatidylglycerol, n-C18:1) (periplasm) | H2O + Phosphatidylglycerol dioctadec-11-enoyl ⇌ octadecenoate + H+ + 2-Acyl-sn-glycero-3-phosphoglycerol octadec-11-enoyl | cytosol | 3.1.1.32 | unknown gene | -
rxn09150_c0: Phospholipase A2 (phosphatidate, n-C18:1) (periplasm) | H2O + 1,2-dioctadec-11-enoyl-sn-glycerol 3-phosphate ⇌ octadecenoate + H+ + 1-octadec-11-enoyl-sn-glycerol 3-phosphate | cytosol | 3.1.1.4 | unknown gene | -
rxn09136_c0: Phospholipase A1 (phosphatidylethanolamine, n-C18:1) (periplasm) | H2O + phosphatidylethanolamine dioctadec-11-enoyl ⇌ octadecenoate + H+ + 2-Acyl-sn-glycero-3-phosphoethanolamine octadec-11-enoyl | cytosol | 3.1.1.32 | unknown gene | -
rxn09129_c0: Phospholipase A1 (phosphatidate, n-C18:1) (periplasm) | H2O + 1,2-dioctadec-11-enoyl-sn-glycerol 3-phosphate ⇌ octadecenoate + 2-octadec-11-enoyl-sn-glycerol 3-phosphate + H+ | cytosol | 3.1.1.32 | unknown gene | -
rxn09448_c0: fatty-acid--CoA ligase (octadecenoate) | octadecenoate + H+ + ATP + CoA → AMP + Octadecenoyl-CoA + PPi | cytosol | 6.2.1.3 | unknown gene | -
rxn08089_c0: 1-octadec-7-enoyl-sn-glycerol 3-phosphate O-acyltransferase (n-C18:1) | 1-octadec-11-enoyl-sn-glycerol 3-phosphate + Octadecenoyl-ACP → ACP + 1,2-dioctadec-11-enoyl-sn-glycerol 3-phosphate | cytosol | 2.3.1.51 | unknown gene | -
rxn05383_c0: 3-methylbutanoyl-CoA:[acyl-carrier-protein] transferase | ACP + Isovaleryl-CoA ⇌ isovaleryl-ACP + CoA | cytosol | 2.3.1.0 | unknown gene | -
rxn05384_c0: 3-methylbutanoyl-ACP:malonyl-[acyl-carrier-protein] C-acyltransferase (decarboxylating) | H+ + isovaleryl-ACP + Malonyl-acyl-carrierprotein- → 5-methyl-3-oxo-hexanoyl-ACP + ACP + CO2 | cytosol | 2.3.1.0 | unknown gene | -
rxn05456_c0: 14-methyl-pentadecanoyl-ACP:[acyl-carrier-protein] transferase | 14-methyl-pentadecanoyl-ACP + CoA ⇌ ACP + fa6coa | cytosol | 2.3.1.0 | unknown gene | -
rxn10219_c0: isohexadecanoyl-1-acylglycerol-3-phosphate O-acyltransferase | 1-isohexadecanoyl-sn-glycerol 3-phosphate + fa6coa → 1,2-diisohexadecanoyl-sn-glycerol 3-phosphate + CoA | cytosol | 2.3.1.51 | unknown gene | -
rxn10258_c0: isohexadecanoyl-Diacylglycerol kinase | ATP + 1,2-Diisohexadecanoyl-sn-glycerol ⇌ 1,2-diisohexadecanoyl-sn-glycerol 3-phosphate + ADP | cytosol | 2.7.1.107 | unknown gene | -
rxn10225_c0: isohexadecanoyl-phosphatidate cytidylyltransferase | 1,2-diisohexadecanoyl-sn-glycerol 3-phosphate + CTP ⇌ CDP-1,2-diisohexadecanoylglycerol + PPi | cytosol | 2.7.7.41 | unknown gene | -
rxn10231_c0: isohexadecanoyl-CDPdiacylglycerol-serine O-phosphatidyltransferase | CDP-1,2-diisohexadecanoylglycerol + L-Serine → H+ + Diisohexadecanoylphosphatidylserine + CMP | cytosol | 2.7.8.8 | unknown gene | -
rxn10237_c0: isohexadecanoyl-phosphatidylserine decarboxylase | 2 H+ + Diisohexadecanoylphosphatidylserine ⇌ Diisohexadecanoylphosphatidylethanolamine + CO2 | cytosol | 4.1.1.65 | unknown gene | -
rxn10264_c0: isohexadecanoyl-CDPdiacylglycerol:sn-glycerol-3-phosphate 3-phosphatidyltransferase | CDP-1,2-diisohexadecanoylglycerol + Glycerol-3-phosphate ⇌ Diisohexadecanoylphosphatidylglycerophosphate + CMP | cytosol | 2.7.8.5 | unknown gene | -
rxn10270_c0: isohexadecanoyl-Phosphatidylglycerophosphate phosphohydrolase | H2O + Diisohexadecanoylphosphatidylglycerophosphate → Diisohexadecanoylphosphatidylglycerol + H+ + Phosphate | cytosol | 3.1.3.27 | unknown gene | -
rxn10210_c0: isohexadecanoyl-glycerol-3-phosphate O-acyltransferase | Glycerol-3-phosphate + fa6coa → 1-isohexadecanoyl-sn-glycerol 3-phosphate + CoA | cytosol | 2.3.1.15 | unknown gene | -
rxn05455_c0: 12-methyl-tridecanoyl-ACP:[acyl-carrier-protein] transferase | 12-methyl-tridecanoyl-ACP + CoA ⇌ ACP + fa1coa | cytosol | 2.3.1.0 | unknown gene | -
rxn10216_c0: isotetradecanoyl-1-acylglycerol-3-phosphate O-acyltransferase | 1-isotetradecanoyl-sn-glycerol 3-phosphate + fa1coa → CoA + 1,2-diisotetradecanoyl-sn-glycerol 3-phosphate | cytosol | 2.3.1.51 | unknown gene | -
rxn10255_c0: isotetradecanoyl-Diacylglycerol kinase | ATP + 1,2-Diisotetradecanoyl-sn-glycerol ⇌ 1,2-diisotetradecanoyl-sn-glycerol 3-phosphate + ADP | cytosol | 2.7.1.107 | unknown gene | -
rxn10222_c0: isotetradecanoyl-phosphatidate cytidylyltransferase | 1,2-diisotetradecanoyl-sn-glycerol 3-phosphate + CTP ⇌ CDP-1,2-diisotetradecanoylglycerol + PPi | cytosol | 2.7.7.41 | unknown gene | -
rxn10228_c0: isotetradecanoyl-CDPdiacylglycerol-serine O-phosphatidyltransferase | CDP-1,2-diisotetradecanoylglycerol + L-Serine → H+ + Diisotetradecanoylphosphatidylserine + CMP | cytosol | 2.7.8.8 | unknown gene | -
rxn10234_c0: isotetradecanoyl-phosphatidylserine decarboxylase | 2 H+ + Diisotetradecanoylphosphatidylserine ⇌ CO2 + Diisotetradecanoylphosphatidylethanolamine | cytosol | 4.1.1.65 | unknown gene | -
rxn10261_c0: isotetradecanoyl-CDPdiacylglycerol:sn-glycerol-3-phosphate 3-phosphatidyltransferase | Glycerol-3-phosphate + CDP-1,2-diisotetradecanoylglycerol ⇌ Diisotetradecanoylphosphatidylglycerophosphate + CMP | cytosol | 2.7.8.5 | unknown gene | -
rxn10267_c0: isotetradecanoyl-Phosphatidylglycerophosphate phosphohydrolase | H2O + Diisotetradecanoylphosphatidylglycerophosphate → H+ + Phosphate + Diisotetradecanoylphosphatidylglycerol | cytosol | 3.1.3.27 | unknown gene | -
rxn10207_c0: isotetradecanoyl-glycerol-3-phosphate O-acyltransferase | Glycerol-3-phosphate + fa1coa → 1-isotetradecanoyl-sn-glycerol 3-phosphate + CoA | cytosol | 2.3.1.15 | unknown gene | -
rxn05451_c0: 12-methyl-tetra-decanoyl-ACP:[acyl-carrier-protein] transferase | 12-methyl-tetra-decanoyl-ACP + CoA ⇌ ACP + fa4coa | cytosol | 2.3.1.0 | unknown gene | -
rxn10218_c0: anteisopentadecanoyl-1-acylglycerol-3-phosphate O-acyltransferase | fa4coa + 1-anteisopentadecanoyl-sn-glycerol 3-phosphate → 1,2-dianteisopentadecanoyl-sn-glycerol 3-phosphate + CoA | cytosol | 2.3.1.51 | unknown gene | -
rxn10257_c0: anteisopentadecanoyl-Diacylglycerol kinase | ATP + 1,2-Dianteisopentadecanoyl-sn-glycerol ⇌ 1,2-dianteisopentadecanoyl-sn-glycerol 3-phosphate + ADP | cytosol | 2.7.1.107 | unknown gene | -
rxn10224_c0: anteisopentadecanoyl-phosphatidate cytidylyltransferase | 1,2-dianteisopentadecanoyl-sn-glycerol 3-phosphate + CTP ⇌ PPi + CDP-1,2-dianteisopentadecanoylglycerol | cytosol | 2.7.7.41 | unknown gene | -
rxn10230_c0: anteisopentadecanoyl-CDPdiacylglycerol-serine O-phosphatidyltransferase | L-Serine + CDP-1,2-dianteisopentadecanoylglycerol → H+ + Dianteisopentadecanoylphosphatidylserine + CMP | cytosol | 2.7.8.8 | unknown gene | -
rxn10236_c0: anteisopentadecanoyl-phosphatidylserine decarboxylase | 2 H+ + Dianteisopentadecanoylphosphatidylserine ⇌ Dianteisopentadecanoylphosphatidylethanolamine + CO2 | cytosol | 4.1.1.65 | unknown gene | -
rxn10263_c0: anteisopentadecanoyl-CDPdiacylglycerol:sn-glycerol-3-phosphate 3-phosphatidyltransferase | Glycerol-3-phosphate + CDP-1,2-dianteisopentadecanoylglycerol ⇌ Dianteisopentadecanoylphosphatidylglycerophosphate + CMP | cytosol | 2.7.8.5 | unknown gene | -
rxn10269_c0: anteisopentadecanoyl-Phosphatidylglycerophosphate phosphohydrolase | H2O + Dianteisopentadecanoylphosphatidylglycerophosphate → Dianteisopentadecanoylphosphatidylglycerol + H+ + Phosphate | cytosol | 3.1.3.27 | unknown gene | -
rxn10209_c0: anteisopentadecanoyl-glycerol-3-phosphate O-acyltransferase | Glycerol-3-phosphate + fa4coa → CoA + 1-anteisopentadecanoyl-sn-glycerol 3-phosphate | cytosol | 2.3.1.15 | unknown gene | -
rxn05358_c0: 2-methylbutanoyl-CoA:[acyl-carrier-protein] transferase | ACP + 2-Methylbutyryl-CoA ⇌ 2-methylbutyryl-ACP + CoA | cytosol | 2.3.1.0 | unknown gene | -
rxn05359_c0: 4-methyl-3-oxo-hexanoyl-ACP:malonyl-[acyl-carrier-protein] C-acyltransferase (decarboxylating) | H+ + 2-methylbutyryl-ACP + Malonyl-acyl-carrierprotein- → 4-methyl-3-oxo-hexanoyl-ACP + ACP + CO2 | cytosol | 2.3.1.0 | unknown gene | -